One subsystem of Gut microbiome atlas model msp_0309, a genome-scale metabolic model of unclassified Blautia (metagenomic species pangenome msp_0309): 39 reactions.
The model file names no subsystems; reactions are grouped by the subsystem or pathway that their identifiers have in BiGG, VMH, KEGG or MetaCyc, so a group may be only a fragment of its pathway.

reaction | equation | compartment | EC | gene rule | PMID
Acetyl-CoA:carbon-dioxide ligase (ADP-forming) | ATP + Acetyl-CoA + H2CO3 <-> ADP + Phosphate + H+ + Malonyl-CoA | cytosol | 6.4.1.2 | - | -
malonyl-ACP:[acyl-carrier-protein] transferase | Malonyl-CoA + ACP <-> CoA + Malonyl-acyl-carrierprotein- | cytosol | 2.3.1.0, 2.3.1.39, 2.3.1.85, 2.3.1.86 | - | -
Octanoyl-[acyl-carrier protein]:malonyl-[acyl-carrier-protein] | H+ + Octanoyl-ACP + Malonyl-acyl-carrierprotein- -> CO2 + 3-oxodecanoyl-acp + ACP | cytosol | 2.3.1.41, 2.3.1.85, 2.3.1.86, 2.3.1.179, 2.3.1.180 | - | -
(3R)-3-Hydroxydecanoyl-[acyl-carrier-protein]:NADP+ oxidoreductase | NADPH + H+ + 3-oxodecanoyl-acp -> NADP + (R)-3-Hydroxydecanoyl-[acyl-carrier protein] | cytosol | 1.1.1.100, 2.3.1.85, 2.3.1.86 | - | -
(3R)-3-Hydroxybutanoyl-[acyl-carrier-protein] hydro-lyase | (R)-3-Hydroxydecanoyl-[acyl-carrier protein] <-> H2O + (2E)-Decenoyl-[acp] | cytosol | 2.3.1.85, 2.3.1.86, 4.2.1.58, 4.2.1.60, 4.2.1.61 | - | -
Decanoyl-[acyl-carrier protein]:malonyl-CoA | NADH + H+ + (2E)-Decenoyl-[acp] -> NAD + Decanoyl-ACP | cytosol | 1.3.1.9, 2.3.1.86 | - | -
Decanoyl-[acyl-carrier protein]:malonyl-[acyl-carrier-protein] | H+ + Decanoyl-ACP + Malonyl-acyl-carrierprotein- -> CO2 + 3-oxododecanoyl-acp + ACP | cytosol | 2.3.1.41, 2.3.1.85, 2.3.1.86, 2.3.1.179, 2.3.1.180 | - | -
(3R)-3-Hydroxydodecanoyl-[acyl-carrier-protein]:NADP+ oxidoreductase | NADPH + H+ + 3-oxododecanoyl-acp -> NADP + D-3-Hydroxydodecanoyl-[acp] | cytosol | 1.1.1.100, 2.3.1.85, 2.3.1.86 | - | -
(3R)-3-Hydroxybutanoyl-[acyl-carrier-protein] hydro-lyase | D-3-Hydroxydodecanoyl-[acp] <-> H2O + (2E)-Dodecenoyl-[acp] | cytosol | 2.3.1.85, 2.3.1.86, 4.2.1.58, 4.2.1.60, 4.2.1.61 | - | -
Dodecanoyl-[acyl-carrier protein]:malonyl-CoA | NADH + H+ + (2E)-Dodecenoyl-[acp] -> NAD + Dodecanoyl-ACP | cytosol | 1.3.1.9, 2.3.1.86 | - | -
dodecanoyl-[acyl-carrier-protein]:malonyl-[acyl-carrier-protein] | H+ + Dodecanoyl-ACP + Malonyl-acyl-carrierprotein- -> CO2 + 3-oxotetradecanoyl-acp + ACP | cytosol | 2.3.1.41, 2.3.1.85, 2.3.1.86, 2.3.1.179, 2.3.1.180 | - | -
(3R)-3-Hydroxytetradecanoyl-[acyl-carrier-protein]:NADP+ | NADPH + H+ + 3-oxotetradecanoyl-acp -> NADP + HMA | cytosol | 1.1.1.100, 2.3.1.85, 2.3.1.86 | - | -
(3R)-3-Hydroxypalmitoyl-[acyl-carrier-protein] hydro-lyase | HMA <-> H2O + (2E)-Tetradecenoyl-[acp] | cytosol | 2.3.1.85, 2.3.1.86, 4.2.1.61 | - | -
Tetradecanoyl-[acyl-carrier protein]:malonyl-CoA | NADH + H+ + (2E)-Tetradecenoyl-[acp] -> NAD + Myristoyl-ACP | cytosol | 1.3.1.9, 2.3.1.86 | - | -
Tetradecanoyl-[acyl-carrier protein]:malonyl-[acyl-carrier-protein] | H+ + Myristoyl-ACP + Malonyl-acyl-carrierprotein- -> CO2 + 3-oxohexadecanoyl-acp + ACP | cytosol | 2.3.1.41, 2.3.1.85, 2.3.1.86, 2.3.1.179, 2.3.1.180 | - | -
(3R)-3-Hydroxypalmitoyl-[acyl-carrier-protein]:NADP+ oxidoreductase | NADPH + H+ + 3-oxohexadecanoyl-acp -> NADP + R-3-hydroxypalmitoyl-acyl-carrierprotein- | cytosol | 1.1.1.100, 2.3.1.85, 2.3.1.86 | - | -
(3R)-3-Hydroxypalmitoyl-[acyl-carrier-protein] hydro-lyase | R-3-hydroxypalmitoyl-acyl-carrierprotein- <-> H2O + (2E)-Hexadecenoyl-[acp] | cytosol | 2.3.1.85, 2.3.1.86, 4.2.1.61 | - | -
Hexadecanoyl-[acyl-carrier protein]:malonyl-CoA | NADH + H+ + (2E)-Hexadecenoyl-[acp] -> NAD + hexadecanoyl-acp | cytosol | 1.3.1.9, 2.3.1.86 | - | -
Oleoyl-[acyl-carrier-protein] hydrolase | H2O + hexadecanoyl-acp -> H+ + Palmitate + ACP | cytosol | 2.3.1.85, 3.1.2.14 | - | -
Palmitate:CoA ligase (AMP-forming) | ATP + CoA + H+ + Palmitate -> PPi + AMP + Palmitoyl-CoA | cytosol | 6.2.1.3 | - | -
fatty-acyl-ACP hydrolase | H2O + Myristoyl-ACP -> H+ + Myristic acid + ACP | cytosol | 3.1.2.14 | - | -
Dodecanoyl-[acyl-carrier-protein] hydrolase | H2O + Dodecanoyl-ACP -> H+ + ddca + ACP | cytosol | 3.1.2.21, 3.1.2.14 | - | -
fatty-acyl-ACP hydrolase | H2O + Decanoyl-ACP -> H+ + Decanoate + ACP | cytosol | 3.1.2.14, 3.1.2.- | - | -
butyryl-[acyl-carrier protein]:malonyl-[acyl-carrier-protein] | H+ + Butyryl-ACP + Malonyl-acyl-carrierprotein- -> CO2 + 3-Oxohexanoyl-[acp] + ACP | cytosol | 2.3.1.41, 2.3.1.85, 2.3.1.86, 2.3.1.179, 2.3.1.180 | - | -
(3R)-3-Hydroxyhexanoyl-[acyl-carrier-protein]:NADP+ oxidoreductase | NADPH + H+ + 3-Oxohexanoyl-[acp] -> NADP + D-3-Hydroxyhexanoyl-[acp] | cytosol | 1.1.1.100, 2.3.1.85, 2.3.1.86 | - | -
(3R)-3-Hydroxybutanoyl-[acyl-carrier-protein] hydro-lyase | D-3-Hydroxyhexanoyl-[acp] <-> H2O + (2E)-Hexenoyl-[acp] | cytosol | 2.3.1.85, 2.3.1.86, 4.2.1.58 | - | -
Hexanoyl-[acyl-carrier protein]:malonyl-CoA | NADH + H+ + (2E)-Hexenoyl-[acp] -> NAD + Hexanoyl-ACP | cytosol | 1.3.1.9, 2.3.1.86 | - | -
hexanoyl-[acyl-carrier protein]:malonyl-[acyl-carrier-protein] | H+ + Hexanoyl-ACP + Malonyl-acyl-carrierprotein- -> CO2 + 3-oxooctanoyl-acp + ACP | cytosol | 2.3.1.41, 2.3.1.85, 2.3.1.86, 2.3.1.179, 2.3.1.180 | - | -
(3R)-3-Hydroxyoctanoyl-[acyl-carrier-protein]:NADP+ oxidoreductase | NADPH + H+ + 3-oxooctanoyl-acp -> NADP + (R)-3-Hydroxyoctanoyl-[acyl-carrier protein] | cytosol | 1.1.1.100, 2.3.1.85, 2.3.1.86 | - | -
(3R)-3-Hydroxybutanoyl-[acyl-carrier-protein] hydro-lyase | (R)-3-Hydroxyoctanoyl-[acyl-carrier protein] <-> H2O + (2E)-Octenoyl-[acp] | cytosol | 2.3.1.85, 2.3.1.86, 4.2.1.58, 4.2.1.59, 4.2.1.61 | - | -
Octanoyl-[acyl-carrier protein]:malonyl-CoA | NADH + H+ + (2E)-Octenoyl-[acp] -> NAD + Octanoyl-ACP | cytosol | 1.3.1.9, 2.3.1.86 | - | -
fatty-acyl-ACP hydrolase | H2O + Octanoyl-ACP -> H+ + octanoate + ACP | cytosol | 3.1.2.14, 3.1.2.- | - | -
Acyl-[acyl-carrier-protein]:malonyl-[acyl-carrier-protein] | H+ + Malonyl-acyl-carrierprotein- + Acetyl-ACP -> CO2 + Acetoacetyl-ACP + ACP | cytosol | 2.3.1.41, 2.3.1.85, 2.3.1.86, 2.3.1.179, 2.3.1.180 | - | -
(3R)-3-Hydroxybutanoyl-[acyl-carrier protein]:NADP+ oxidoreductase | NADP + (R)-3-Hydroxybutanoyl-[acyl-carrier protein] <-> NADPH + H+ + Acetoacetyl-ACP | cytosol | 1.1.1.100, 2.3.1.85, 2.3.1.86 | - | -
(3R)-3-Hydroxybutanoyl-[acyl-carrier-protein] hydro-lyase | (R)-3-Hydroxybutanoyl-[acyl-carrier protein] <-> H2O + But-2-enoyl-[acyl-carrier protein] | cytosol | 4.2.1.58 | - | -
Butyryl-[acyl-carrier protein]:malonyl-CoA | NADH + H+ + But-2-enoyl-[acyl-carrier protein] -> NAD + Butyryl-ACP | cytosol | 1.3.1.9, 2.3.1.86 | - | -
3oxoacyl-acp reductase (c18:0) | NADPH + H+ + 3-Oxostearoyl-[acp] -> NADP + 3-Hydroxystearoyl-[acp] | cytosol | 1.1.1.100 | - | -
3hydroxyacyl-acp dehydratase (c18:0) | H2O + (2E)-Octadecenoyl-[acp] -> 3-Hydroxystearoyl-[acp] | cytosol | 4.2.1.- | - | -
fatty-acyl-ACP hydrolase | H2O + Octadecanoyl-ACP -> H+ + ocdca + ACP | cytosol | 3.1.2.14 | - | -

Subsystem: Fatty acid biosynthesis